EMBL GEMs Streptomyces virginiae NRRL ISP 5094: Fatty acid activation
Organism: Streptomyces virginiae NRRL ISP 5094
6 reactions and 7 genes.
The model file names no subsystems; reactions are grouped by the subsystem or pathway that their identifiers have in BiGG, VMH, KEGG or MetaCyc, so a group may be only a fragment of its pathway.

reaction | equation | compartment | EC | gene rule | PMID
FACOAL160: Fatty acid  CoA ligase  hexadecanoate | ATP + Coenzyme A + Hexadecanoate (n-C16:0) → AMP + Palmitoyl-CoA (n-C16:0CoA) + Diphosphate | cytosol | 6.2.1.3 | WP_030820729.1 or WP_030833080.1 or WP_030894721.1 or WP_030901923.1 or WP_030902467.1 or WP_051785188.1 or WP_063761554.1 | -
FACOAL161: Fatty acid  CoA ligase  hexadecenoate | ATP + Coenzyme A + Hexadecenoate (n-C16:1) → AMP + Hexadecenoyl-CoA (n-C16:1CoA) + Diphosphate | cytosol | - | WP_030820729.1 or WP_030901923.1 or WP_051785188.1 or WP_063761554.1 | -
FACOAL180: Fatty acid  CoA ligase  octadecanoate | ATP + Coenzyme A + Octadecanoate (n-C18:0) → AMP + Diphosphate + Stearoyl-CoA (n-C18:0CoA) | cytosol | 6.2.1.3 | WP_030902467.1 or WP_063761554.1 | -
FACOAL181: Fatty acid  CoA ligase  octadecenoate | ATP + Coenzyme A + Octadecenoate (n-C18:1) → AMP + Octadecenoyl-CoA (n-C18:1CoA) + Diphosphate | cytosol | - | WP_030820729.1 or WP_030901923.1 or WP_051785188.1 or WP_063761554.1 | -
FACOAL200: Fatty-acid--CoA ligase | ATP + Coenzyme A + Arachidic acid → AMP + Diphosphate + Arachidyl coenzyme A | cytosol | - | WP_063761554.1 | -
FACOAL80: Fatty-acid--CoA ligase (octanoate) | ATP + Coenzyme A + Octanoate (n-C8:0) → AMP + Octanoyl-CoA (n-C8:0CoA) + Diphosphate | cytosol | 6.2.1.3 | WP_063761554.1 | -

Genes: WP_030820729.1, WP_030833080.1, WP_030894721.1, WP_030901923.1, WP_030902467.1, WP_051785188.1, WP_063761554.1